# Chromatin organisation > nucleosome remodeling > ISWI chromatin remodeling complexes > ISWI-CRA complex > component RINGLET/RLT

Organism: Anthoceros agrestis
Source: MapMan bin assignment (PLAZA 5.0)

Genes assigned to this bin (1):
- AagrBONN_evm.TU.Sc2ySwM_117.274

Identifier: 12.4.2.3.1
Parent bin: Chromatin organisation > nucleosome remodeling > ISWI chromatin remodeling complexes > ISWI-CRA complex
